Organism: Galdieria sulphuraria
Source: MapMan bin assignment (Mercator4 X4, Ensembl Plants 39)

Genes assigned to this bin (1):
- Gasu_05760 (molybdopterin biosynthesis protein MoeA)

MapMan bin: Coenzyme metabolism > molybdenum cofactor synthesis > molybdenum ion insertion > bifunctional molybdopterin adenylyltransferase and molybdenumtransferase (CNX1)
Identifier: 7.1.3.1
Parent bin: Coenzyme metabolism > molybdenum cofactor synthesis > molybdenum ion insertion
